Adenosylcobalamin biosynthesis in Massilia forsythiae

Class: Cofactor biosynthesis. Proteins placed by automatic annotation (unreviewed entries).

Sub-pathway: cob(II)yrinate a,c-diamide from precorrin-2 (aerobic route)
Step 1 of 10: precorrin-2 C(20)-methyltransferase (EC 2.1.1.130). Genes: cobI (HH212_09255, A0A7Z2ZSD2)
  precorrin-2 + S-adenosyl-L-methionine = precorrin-3A + S-adenosyl-L-homocysteine + H(+) [RHEA:16841]

Sub-pathway: cob(II)yrinate a,c-diamide from sirohydrochlorin (anaerobic route)
Step 6 of 10: cobalt-precorrin-5B (C(1))-methyltransferase (EC 2.1.1.195). Genes: cbiD (HH212_09245, A0A7Z2VWI1)
  Co-precorrin-5B + S-adenosyl-L-methionine = Co-precorrin-6A + S-adenosyl-L-homocysteine [RHEA:26285]

Sub-pathway: adenosylcobalamin from cob(II)yrinate a,c-diamide
Step 2 of 7: corrinoid adenosyltransferase (EC 2.5.1.17). Genes: cobO (HH212_04750, A0A7Z2VUI5)
  2 cob(II)yrinate a,c diamide + reduced [electron-transfer flavoprotein] + 2 ATP = 2 adenosylcob(III)yrinate a,c-diamide + 2 triphosphate + oxidized [electron-transfer flavoprotein] + 3 H(+) [RHEA:11528]
  2 cob(II)alamin + reduced [electron-transfer flavoprotein] + 2 ATP = 2 adenosylcob(III)alamin + 2 triphosphate + oxidized [electron-transfer flavoprotein] + 3 H(+) [RHEA:28671]
Step 5 of 7: adenosylcobinamide-phosphate guanylyltransferase (EC 2.7.7.62); adenosylcobinamide kinase (EC 2.7.1.156). Genes: cobU (HH212_04760, A0A7Z2VUF8)
  adenosylcob(III)inamide phosphate + GTP + H(+) = adenosylcob(III)inamide-GDP + diphosphate [RHEA:22712]
  adenosylcob(III)inamide + GTP = adenosylcob(III)inamide phosphate + GDP + H(+) [RHEA:15765]
  adenosylcob(III)inamide + ATP = adenosylcob(III)inamide phosphate + ADP + H(+) [RHEA:15769]
Step 7 of 7: adenosylcobinamide-GDP ribazoletransferase (EC 2.7.8.26). Genes: cobS (HH212_04725, A0A7Z2VUG0)
  alpha-ribazole 5'-phosphate + adenosylcob(III)inamide-GDP = adenosylcob(III)alamin 5'-phosphate + GMP + H(+) [RHEA:23560]
  alpha-ribazole + adenosylcob(III)inamide-GDP = adenosylcob(III)alamin + GMP + H(+) [RHEA:16049]

Not placed at a step:
Member: threonine-phosphate decarboxylase (EC 4.1.1.81). Genes: HH212_04770 (A0A7Z2VTY3)
  O-phospho-L-threonine + H(+) = (R)-1-aminopropan-2-yl phosphate + CO2 [RHEA:11492]
Other members. Genes: cobD (HH212_01610, A0A7Z2VTG2), cobD (HH212_04765, A0A7Z2VUW9), cbiE (HH212_09250, A0A7Z2VVF1), cbiM (HH212_09210, A0A7Z2VVQ2), HH212_09240 (A0A7Z2VVV5), cbiN (HH212_09215, A0A7Z2VW20), cobM (HH212_09230, A0A7Z2VWE1), cobJ (HH212_09270, A0A7Z2W162), cobQ (HH212_04780, A0A7Z2ZRS2)
